AMP biosynthesis via salvage pathway in Jiangella rhizosphaerae

Class: Purine metabolism. Proteins placed by automatic annotation (unreviewed entries).

Sub-pathway: AMP from ADP
Step 1 of 1: adenylate kinase (EC 2.7.4.3). Genes: adk (DY240_27565, A0A418KI25)
  AMP + ATP = 2 ADP [RHEA:12973]

Sub-pathway: AMP from adenine
Step 1 of 1: adenine phosphoribosyltransferase (EC 2.4.2.7). Genes: apt (DY240_17435, A0A418KNH9)
  AMP + diphosphate = 5-phospho-alpha-D-ribose 1-diphosphate + adenine [RHEA:16609]
